MapMan bin: RNA processing > ribonuclease activities > RNA-dependent RNase P complex > component RPP30/POP2
Species: Triticum aestivum
Database: MapMan bin assignment (PLAZA 5.0)
Identifier: 16.6.3.2
Parent bin: RNA processing > ribonuclease activities > RNA-dependent RNase P complex

Genes assigned to this bin (3):
- LOC123086297 (uncharacterized LOC123086297)
- LOC123091729 (uncharacterized LOC123091729)
- LOC123096712 (uncharacterized LOC123096712)
